L-phenylalanine biosynthesis in Prosthecobacter dejongeii

Class: Amino-acid biosynthesis. Proteins placed by automatic annotation (unreviewed entries).

Sub-pathway: phenylpyruvate from prephenate
Step 1 of 1: prephenate dehydratase (EC 4.2.1.51). Genes: HNQ64_002040 (A0A7W8DQC4)
  prephenate + H(+) = 3-phenylpyruvate + CO2 + H2O [RHEA:21648]
Step 1 of 1: prephenate dehydratase (EC 4.2.1.51); chorismate mutase (EC 5.4.99.5). Genes: HNQ64_001708 (A0A7W8DPA8)
  prephenate + H(+) = 3-phenylpyruvate + CO2 + H2O [RHEA:21648]
  chorismate = prephenate [RHEA:13897]
